Path2Models BMID000000140786: Phenylalanine metabolism
Organism: Burkholderia phytofirmans (strain DSM 17436 / PsJN)
32 reactions and 102 genes.
The model assigns no subsystems; reactions are grouped by the KEGG pathway of their KEGG reaction, so a group may be only a fragment of its pathway. Arrows are two-way because the pipeline did not curate directions.

reaction | equation | compartment | EC | gene rule | PMID
R02601 | H2O + 2-Hydroxy-2,4-pentadienoate <-> 4-hydroxy-2-oxopentanoate | intracellular | 4.2.1.-, 4.2.1.80 | Bphyt_1466 or MetaCyc_GJEX_1479_MONOMER | -
4-hydroxy-2-oxopentanoate pyruvate-lyase (acetaldehyde-forming) | pyruvate + acetaldehyde <-> 4-hydroxy-2-oxopentanoate | intracellular | 4.1.3.39 | Bphyt_1468 or MetaCyc_GJEX_1481_MONOMER | -
D-Phenylalanine:2-oxoglutarate aminotransferase | 2-oxoglutarate + D-phenylalanine zwitterion <-> keto-phenylpyruvate + D-glutamate | intracellular | 2.6.1.21 | Bphyt_0499 | -
Phenylpyruvate:oxygen oxidoreductase (hydroxylating,decarboxylating) | CO(2) + (2-hydroxyphenyl)acetate <-> keto-phenylpyruvate + dioxygen | intracellular | 1.13.11.27 | Bphyt_3671 or Bphyt_4567 or Bphyt_6758 or MetaCyc_GJEX_3733_MONOMER or MetaCyc_GJEX_6834_MONOMER | -
(2E)-3-(3-hydroxyphenyl)prop-2-enoate,NADH:oxygen oxidoreductase (2-hydroxylating) | H(+) + NADH(2-) + 3-coumarate + dioxygen <-> 2,3-dihydroxy-trans-cinnamate + H2O + NAD(+) | intracellular | 1.14.13.127 | Bphyt_5380 or Bphyt_7215 | -
Phenylacetaldehyde:NAD+ oxidoreductase | H2O + phenylacetaldehyde + NAD(+) <-> 2 H(+) + NADH(2-) + phenylacetate | intracellular | 1.2.1.39, 1.2.1.5 | Bphyt_1995 | -
trans-cinnamate,NADH:oxygen oxidoreductase (2,3-hydroxylating) | H(+) + NADH(2-) + dioxygen + (2E)-3-phenylprop-2-enoate <-> (2E)-3-(cis-5,6-dihydroxycyclohexa-1,3-dien-1-yl)prop-2-enoate + NAD(+) | intracellular | 1.14.12.19 | Bphyt_7057 or Bphyt_7069 | -
3-(3-hydroxyphenyl)propanoate,NADH:oxygen oxidoreductase (2-hydroxylating) | H2O + NAD(+) + 3-(2,3-dihydroxyphenyl)propanoate <-> H(+) + NADH(2-) + 3-(3-hydroxyphenyl)propanoate + dioxygen | intracellular | 1.14.13.127 | Bphyt_5380 or Bphyt_7215 | -
3-phenylpropanoate,NADH:oxygen oxidoreductase (2,3-hydroxylating) | H(+) + NADH(2-) + 3-phenylpropionate + dioxygen <-> 3-(cis-5,6-dihydroxycyclohexa-1,3-dienyl)propanoate + NAD(+) | intracellular | 1.14.12.19 | Bphyt_7057 or Bphyt_7069 | -
(S)-3-hydroxyacyl-CoA:NAD+ oxidoreductase | H(+) + NADH(2-) + 3-oxoadipyl-CoA(5-) <-> 3-hydroxyadipyl-CoA + NAD(+) | intracellular | 1.1.1.157, 1.1.1.35 | Bphyt_1371 or Bphyt_4508 or Bphyt_6899 or MetaCyc_GJEX_4571_MONOMER or MetaCyc_GJEX_6976_MONOMER or MetaCyc_GJEX_665_MONOMER or MetaCyc_GJEX_1946_MONOMER or MetaCyc_GJEX_2764_MONOMER | -
(3S)-3-hydroxyacyl-CoA hydro-lyase | H2O + 2,3-didehydroadipoyl-CoA <-> 3-hydroxyadipyl-CoA | intracellular | 4.2.1.17 | Bphyt_0484 or Bphyt_0785 or Bphyt_3485 | -
acetaldehyde:NAD+ oxidoreductase (CoA-acetylating) | H(+) + NADH(2-) + acetyl-CoA(4-) <-> CoA + acetaldehyde + NAD(+) | intracellular | 1.2.1.10 | Bphyt_1467 or MetaCyc_GJEX_4086_MONOMER or MetaCyc_GJEX_4245_MONOMER or MetaCyc_GJEX_4445_MONOMER or MetaCyc_GJEX_4732_MONOMER or MetaCyc_GJEX_4929_MONOMER or MetaCyc_GJEX_5246_MONOMER or MetaCyc_GJEX_5591_MONOMER or MetaCyc_GJEX_5808_MONOMER or MetaCyc_GJEX_5875_MONOMER or MetaCyc_GJEX_6097_MONOMER or MetaCyc_GJEX_6226_MONOMER or MetaCyc_GJEX_6671_MONOMER or MetaCyc_GJEX_7144_MONOMER or MetaCyc_GJEX_7270_MONOMER or MetaCyc_GJEX_24_MONOMER or MetaCyc_GJEX_80_MONOMER or MetaCyc_GJEX_1101_MONOMER or MetaCyc_GJEX_1255_MONOMER or MetaCyc_GJEX_1480_MONOMER or MetaCyc_GJEX_1530_MONOMER or MetaCyc_GJEX_2010_MONOMER or MetaCyc_GJEX_2223_MONOMER or MetaCyc_GJEX_2727_MONOMER or MetaCyc_GJEX_3826_MONOMER or MetaCyc_GJEX_4022_MONOMER | -
L-phenylalanine:NAD+ oxidoreductase (deaminating) | H2O + NAD(+) + L-phenylalanine <-> H(+) + NADH(2-) + NH4(+) + keto-phenylpyruvate | intracellular | 1.4.1.20, 1.4.1.9 | Bphyt_0582 or Bphyt_1395 or Bphyt_3005 or Bphyt_3559 or Bphyt_5384 or Bphyt_6526 | -
Phenethylamine:oxygen oxidoreductase (deaminating) | H2O + dioxygen + phenylethylamine <-> NH4(+) + hydrogen peroxide + phenylacetaldehyde | intracellular | 1.4.3.21, 1.4.3.22, 1.4.3.4, 1.4.3.6 | Bphyt_1997 or MetaCyc_GJEX_2017_MONOMER | -
D-phenylalanine:acceptor oxidoreductase (deaminating) | H2O + D-phenylalanine zwitterion + an oxidized electron acceptor <-> NH4(+) + keto-phenylpyruvate + AH2 | intracellular | 1.4.99.1 | Bphyt_1916 or Bphyt_2070 or Bphyt_2982 or Bphyt_3589 or Bphyt_3716 or Bphyt_4229 or Bphyt_4480 or Bphyt_5338 | -
2-phenylacetamide amidohydrolase | H(+) + H2O + 2-phenylacetamide <-> H(+) + NH4(+) + phenylacetate | intracellular | 3.5.1.4 | Bphyt_0390 or Bphyt_2164 or Bphyt_2170 or Bphyt_5251 or Bphyt_6043 | -
L-Phenylalanine:oxygen oxidoreductase (deaminating) | H2O + dioxygen + L-phenylalanine <-> NH4(+) + keto-phenylpyruvate + hydrogen peroxide | intracellular | 1.4.3.2 | Bphyt_0582 or Bphyt_1395 or Bphyt_3005 or Bphyt_3559 or Bphyt_5384 or Bphyt_6526 | -
L-phenylalanine ammonia-lyase (trans-cinnamate-forming) | NH4(+) + (2E)-3-phenylprop-2-enoate <-> L-phenylalanine | intracellular | 4.3.1.24, 4.3.1.25, 4.3.1.5 | MetaCyc_GJEX_4906_MONOMER | -
L-Phenylalanine:2-oxoglutarate aminotransferase | 2-oxoglutarate + L-phenylalanine <-> keto-phenylpyruvate + L-glutamate | intracellular | 2.6.1.1, 2.6.1.24, 2.6.1.42, 2.6.1.5, 2.6.1.57, 2.6.1.58, 2.6.1.60, 2.6.1.7, 2.6.1.9 | Bphyt_1395 or Bphyt_5384 or Bphyt_6526 or Bphyt_0582 or Bphyt_3005 or Bphyt_3559 or MetaCyc_GJEX_794_MONOMER or MetaCyc_GJEX_1640_MONOMER or MetaCyc_GJEX_1407_MONOMER or MetaCyc_GJEX_5457_MONOMER or MetaCyc_GJEX_6596_MONOMER | -
L-phenylalanine:pyruvate aminotransferase | pyruvate + L-phenylalanine <-> keto-phenylpyruvate + L-alanine zwitterion | intracellular | 2.6.1.58 | Bphyt_0582 or Bphyt_1395 or Bphyt_3005 or Bphyt_3559 or Bphyt_5384 or Bphyt_6526 | -
L-Phenylalanine,tetrahydrobiopterin:oxygen oxidoreductase (4-hydroxylating) | 5,6,7,8-tetrahydrobiopterin + dioxygen + L-phenylalanine <-> H2O + D-erythro-7,8-dihydrobiopterin + L-tyrosine zwitterion | intracellular | 1.14.16.1 | Bphyt_3921 | -
L-Phenylalanine:oxygen 2-oxidoreductase (decarboxylating) | dioxygen + L-phenylalanine <-> CO(2) + 2-phenylacetamide | intracellular | 1.11.1.21, 1.11.1.7 | Bphyt_2078 | -
Phenylacetate:CoA ligase | diphosphate(3-) + AMP + phenylacetyl-CoA(4-) <-> CoA + ATP + phenylacetate | intracellular | 6.2.1.-, 6.2.1.30 | Bphyt_3490 or MetaCyc_GJEX_3542_MONOMER | -
R09840 | H2O + phenylacetyl-CoA(4-) <-> H(+) + CoA + phenylacetate | intracellular | 3.1.2.- | Bphyt_3489 | -
Aldehyde:NADP+ oxidoreductase | H2O + phenylacetaldehyde + NADP(+) <-> H(+) + H(+) + phenylacetate + NADPH | intracellular | 1.2.1.39, 1.2.1.5 | Bphyt_1995 | -
phenylacetyl-CoA:oxygen oxidoreductase (1,2-epoxidizing) | H2O + 2-(1,2-epoxy-1,2-dihydrophenyl)acetyl-CoA + NADP(+) <-> H(+) + dioxygen + phenylacetyl-CoA(4-) + NADPH | intracellular | 1.14.13.149 | Bphyt_3662 or Bphyt_3663 or Bphyt_3664 or Bphyt_3665 or Bphyt_3666 or MetaCyc_GJEX_3724_MONOMER | -
N-Benzoylglycine amidohydrolase | benzoate + glycine <-> N-benzoylglycine + H2O | intracellular | 3.5.1.32 | Bphyt_1519 or Bphyt_3484 or Bphyt_5519 or Bphyt_5935 or MetaCyc_GJEX_1532_MONOMER or MetaCyc_GJEX_3531_MONOMER or MetaCyc_GJEX_5592_MONOMER or MetaCyc_GJEX_6007_MONOMER | -
2-(1,2-epoxy-1,2-dihydrophenyl)acetyl-CoA isomerase | oxepin-CoA <-> 2-(1,2-epoxy-1,2-dihydrophenyl)acetyl-CoA | intracellular | 5.3.3.18 | Bphyt_3488 or MetaCyc_GJEX_3540_MONOMER | -
Succinyl-CoA:acetyl-CoA C-acyltransferase | CoA + 3-oxoadipyl-CoA(5-) <-> acetyl-CoA(4-) + succinyl-CoA(5-) | intracellular | 2.3.1.-, 2.3.1.16, 2.3.1.174 | Bphyt_0663 or Bphyt_3487 | -
R09839 | CoA + 3-oxo-5,6-dehydrosuberyl-CoA <-> acetyl-CoA(4-) + 2,3-didehydroadipoyl-CoA | intracellular | - | Bphyt_3488 | -
2-oxepin-2(3H)-ylideneacetyl-CoA hydrolyase | H2O + oxepin-CoA <-> 3-oxo-5,6-dehydrosuberyl-CoA semialdehyde | intracellular | 3.7.1.16 | MetaCyc_GJEX_2727_MONOMER | -
3-oxo-5,6-dehydrosuberyl-CoA semialdehyde:NADP+ oxidoreductase | H2O + 3-oxo-5,6-dehydrosuberyl-CoA semialdehyde + NADP(+) <-> 2 H(+) + 3-oxo-5,6-dehydrosuberyl-CoA + NADPH | intracellular | 1.17.1.7 | MetaCyc_GJEX_2727_MONOMER | -